Porphyrin metabolism - Paenibacillus beijingensis
KEGG pathway pbj00860
Organism: Paenibacillus beijingensis (Prokaryotes > Bacteria > Bacilli > Paenibacillus)
Projected from a reference pathway through KEGG orthologs, so not all of it need apply to this organism.
Class: Metabolism > Metabolism of cofactors and vitamins

[Heme biosynthesis, bacteria, glutamyl-tRNA => coproporphyrin III => heme (module M00926, complete in this genome)]
1. L-Glutamyl-tRNA(Glu) => (S)-4-Amino-5-oxopentanoate. L-Glutamyl-tRNA(Glu) + NADPH + H+ <=> (S)-4-Amino-5-oxopentanoate + tRNA(Glu) + NADP+ (R04109, EC 1.2.1.70). Catalysed by glutamyl-tRNA reductase: VN24_17645.
2. (S)-4-Amino-5-oxopentanoate => 5-Aminolevulinate. 5-Aminolevulinate <=> (S)-4-Amino-5-oxopentanoate (R02272, EC 5.4.3.8). Catalysed by glutamate-1-semialdehyde 2,1-aminomutase: VN24_07010, VN24_16795, VN24_17675.
3. 5-Aminolevulinate => Porphobilinogen. 2 5-Aminolevulinate <=> Porphobilinogen + 2 H2O (R00036, EC 4.2.1.24). Catalysed by porphobilinogen synthase: VN24_17670.
4. Porphobilinogen => Hydroxymethylbilane. 4 Porphobilinogen + H2O <=> Hydroxymethylbilane + 4 Ammonia (R00084, EC 2.5.1.61). Catalysed by hydroxymethylbilane synthase: VN24_17660.
5. Hydroxymethylbilane => Uroporphyrinogen III. Hydroxymethylbilane <=> Uroporphyrinogen III + H2O (R03165, EC 4.2.1.75). Catalysed by uroporphyrinogen III methyltransferase / synthase: VN24_17665.
6. Uroporphyrinogen III => Coproporphyrinogen III. Uroporphyrinogen III <=> Coproporphyrinogen III + 4 CO2 (R03197, EC 4.1.1.37). Catalysed by uroporphyrinogen decarboxylase: VN24_00565.
7. Coproporphyrinogen III => Coproporphyrin III. Coproporphyrinogen III + 3 Oxygen <=> Coproporphyrin III + 3 Hydrogen peroxide (R04178, EC 1.3.3.15). Catalysed by protoporphyrinogen/coproporphyrinogen III oxidase: VN24_00555.
8. Coproporphyrin III => Fe-coproporphyrin III. Fe-coproporphyrin III + 2 H+ <=> Coproporphyrin III + Fe2+ (R11329, EC 4.99.1.9). Catalysed by protoporphyrin/coproporphyrin ferrochelatase: VN24_00560.
9. Fe-coproporphyrin III => Heme. Fe-coproporphyrin III + 2 Hydrogen peroxide <=> Heme + 2 CO2 + 4 H2O (R11522, EC 1.3.98.5). Catalysed by hydrogen peroxide-dependent heme synthase: VN24_16000.

[Cobalamin biosynthesis, anaerobic, uroporphyrinogen III => sirohydrochlorin => cobyrinate a,c-diamide (module M00924, partly present)]
1. Uroporphyrinogen III => Precorrin 2. 2 S-Adenosyl-L-methionine + Uroporphyrinogen III <=> 2 S-Adenosyl-L-homocysteine + Precorrin 2 (R03194, EC 2.1.1.107). Catalysed by uroporphyrin-III C-methyltransferase: VN24_17455; uroporphyrinogen III methyltransferase / synthase: VN24_17665.
2. Precorrin 2 => Sirohydrochlorin. Precorrin 2 + NAD+ <=> Sirohydrochlorin + NADH + H+ (R03947, EC 1.3.1.76). Catalysed by precorrin-2 dehydrogenase: VN24_17655.
3. Sirohydrochlorin => Cobalt-sirohydrochlorin. Sirohydrochlorin + Cobalt ion <=> Cobalt-sirohydrochlorin + 2 H+ (R05807, EC 4.99.1.3). Catalysed by sirohydrochlorin cobaltochelatase: VN24_23175.
4. Cobalt-sirohydrochlorin => Cobalt-factor III. Cobalt-sirohydrochlorin + S-Adenosyl-L-methionine <=> Cobalt-factor III + S-Adenosyl-L-homocysteine (R05808, EC 2.1.1.151). Catalysed by precorrin-2/cobalt-factor-2 C20-methyltransferase: VN24_23150.
5. Cobalt-factor III => Cobalt-precorrin 4. S-Adenosyl-L-methionine + Cobalt-factor III + Reduced acceptor <=> S-Adenosyl-L-homocysteine + Cobalt-precorrin 4 + Acceptor (R11580, EC 2.1.1.272). Catalysed by cobalt-factor III methyltransferase: VN24_23180.
6. Cobalt-precorrin 4 => Cobalt-precorrin 5A. Cobalt-precorrin 4 + S-Adenosyl-L-methionine <=> Cobalt-precorrin 5A + S-Adenosyl-L-homocysteine (R05810, EC 2.1.1.271). Catalysed by precorrin-4/cobalt-precorrin-4 C11-methyltransferase: VN24_23145.
7. Cobalt-precorrin 5A => Cobalt-precorrin 5B. Cobalt-precorrin 5A + H2O <=> Cobalt-precorrin 5B + Acetaldehyde (R07772, EC 3.7.1.12). Catalysed by cobalt-precorrin 5A hydrolase: VN24_23140.
8. Cobalt-precorrin 5B => Cobalt-precorrin 6. Cobalt-precorrin 5B + S-Adenosyl-L-methionine <=> Cobalt-precorrin 6 + S-Adenosyl-L-homocysteine (R07773, EC 2.1.1.195). Catalysed by cobalt-precorrin-5B (C1)-methyltransferase: VN24_23160.
9. Cobalt-precorrin 6 => Cobalt-dihydro-precorrin 6. Cobalt-precorrin 6 + NADH + H+ <=> Cobalt-dihydro-precorrin 6 + NAD+ (R05812, EC 1.3.1.106). Catalysed by precorrin-6A/cobalt-precorrin-6A reductase: VN24_23170.
10. Cobalt-dihydro-precorrin 6 => Cobalt-precorrin 7. Cobalt-dihydro-precorrin 6 + S-Adenosyl-L-methionine <=> Cobalt-precorrin 7 + S-Adenosyl-L-homocysteine + CO2 (R07774, EC 2.1.1.196). Catalysed by precorrin-6B C5,15-methyltransferase / cobalt-precorrin-6B C5,C15-methyltransferase: VN24_23155.
11. Cobalt-precorrin 7 => Cobalt-precorrin 8. Cobalt-precorrin 7 + S-Adenosyl-L-methionine <=> Cobalt-precorrin 8 + S-Adenosyl-L-homocysteine (R07775, EC 2.1.1.289). Catalysed by precorrin-6B C5,15-methyltransferase / cobalt-precorrin-6B C5,C15-methyltransferase: VN24_23155.
12. Cobalt-precorrin 8 <=> Cobyrinate (R05814, EC 5.4.99.60). Catalysed by precorrin-8X/cobalt-precorrin-8 methylmutase: VN24_23165.
13. Cobyrinate => Cob(II)yrinate a,c diamide. Cobyrinate + 2 L-Glutamine + 2 ATP + 2 H2O <=> Cob(II)yrinate a,c diamide + 2 L-Glutamate + 2 ADP + 2 Orthophosphate (R05815, EC 6.3.5.11). Catalysed by cobyrinic acid a,c-diamide synthase: VN24_23135.

[Heme biosynthesis, plants and bacteria, glutamate => heme (module M00121, partly present)]
1. L-Glutamate => L-Glutamyl-tRNA(Glu). tRNA(Glu) + L-Glutamate + ATP <=> L-Glutamyl-tRNA(Glu) + Diphosphate + AMP (R05578, EC 6.1.1.17). Catalysed by glutamyl-tRNA synthetase: VN24_21450.
2. L-Glutamyl-tRNA(Glu) => (S)-4-Amino-5-oxopentanoate. Reaction R04109 (VN24_17645), as in step 1 of module M00926.
3. (S)-4-Amino-5-oxopentanoate => 5-Aminolevulinate. Reaction R02272 (VN24_07010, VN24_16795, VN24_17675), as in step 2 of module M00926.
4. 5-Aminolevulinate => Porphobilinogen. Reaction R00036 (VN24_17670), as in step 3 of module M00926.
5. Porphobilinogen => Hydroxymethylbilane. Reaction R00084 (VN24_17660), as in step 4 of module M00926.
6. Hydroxymethylbilane => Uroporphyrinogen III. Reaction R03165 (VN24_17665), as in step 5 of module M00926.
7. Uroporphyrinogen III => Coproporphyrinogen III. Reaction R03197 (VN24_00565), as in step 6 of module M00926.
8. Coproporphyrinogen III => Protoporphyrinogen IX. Reaction R03220 or R06895. No gene is listed for this step.
9. Protoporphyrinogen IX => Protoporphyrin. Protoporphyrinogen IX + 3 Oxygen <=> Protoporphyrin + 3 Hydrogen peroxide (R03222, EC 1.3.3.4). Catalysed by protoporphyrinogen/coproporphyrinogen III oxidase: VN24_00555.
10. Protoporphyrin => Heme. Protoporphyrin + Fe2+ <=> Heme + 2 H+ (R00310, EC 4.98.1.1). Catalysed by protoporphyrin/coproporphyrin ferrochelatase: VN24_00560.

[Cobalamin biosynthesis, cobyrinate a,c-diamide => cobalamin (module M00122, partly present)]
1. Cob(II)yrinate a,c diamide => Adenosyl cobyrinate a,c diamide. 2 ATP + 2 Cob(II)yrinate a,c diamide + [Reduced NADPH---hemoprotein reductase] <=> 2 Triphosphate + 2 Adenosyl cobyrinate a,c diamide + [Oxidized NADPH---hemoprotein reductase] (R12184, EC 2.5.1.17). Catalysed by cob(I)alamin adenosyltransferase: VN24_02080.
2. Adenosyl cobyrinate a,c diamide => Adenosyl cobyrinate hexaamide. Adenosyl cobyrinate a,c diamide + 4 L-Glutamine + 4 ATP + 4 H2O <=> Adenosyl cobyrinate hexaamide + 4 L-Glutamate + 4 Orthophosphate + 4 ADP (R05225, EC 6.3.5.10). Catalysed by adenosylcobyric acid synthase: VN24_21390.
3. Adenosyl cobyrinate hexaamide => Adenosyl cobinamide. ATP + Adenosyl cobyrinate hexaamide + (R)-1-Aminopropan-2-ol <=> ADP + Orthophosphate + Adenosyl cobinamide (R07302, EC 6.3.1.10). Catalysed by adenosylcobinamide-phosphate synthase: VN24_21375.
4. Adenosyl cobinamide => Adenosyl cobinamide phosphate. Adenosyl cobinamide + ATP <=> Adenosyl cobinamide phosphate + ADP (R05221, EC 2.7.1.156). Catalysed by adenosylcobinamide kinase / adenosylcobinamide-phosphate guanylyltransferase: VN24_21370. Alternatively: Adenosyl cobinamide + GTP <=> Adenosyl cobinamide phosphate + GDP (R06558, EC 2.7.1.156). Catalysed by adenosylcobinamide kinase / adenosylcobinamide-phosphate guanylyltransferase: VN24_21370.
- Alternative to steps 3-4: Adenosyl cobyrinate hexaamide => Adenosyl cobinamide phosphate. Adenosyl cobyrinate hexaamide + D-1-Aminopropan-2-ol O-phosphate + ATP <=> Adenosyl cobinamide phosphate + ADP + Orthophosphate (R06529, EC 6.3.1.10). Catalysed by adenosylcobinamide-phosphate synthase: VN24_21375.
5. Adenosyl cobinamide phosphate => Adenosine-GDP-cobinamide. Adenosyl cobinamide phosphate + GTP <=> Adenosine-GDP-cobinamide + Diphosphate (R05222, EC 2.7.7.62). Catalysed by adenosylcobinamide kinase / adenosylcobinamide-phosphate guanylyltransferase: VN24_21370.
6. New starting compound: Dimethylbenzimidazole => N1-(5-Phospho-alpha-D-ribosyl)-5,6-dimethylbenzimidazole. Nicotinate D-ribonucleotide + Dimethylbenzimidazole <=> Nicotinate + N1-(5-Phospho-alpha-D-ribosyl)-5,6-dimethylbenzimidazole + H+ (R04148, EC 2.4.2.21). Catalysed by nicotinate-nucleotide--dimethylbenzimidazole phosphoribosyltransferase: VN24_21365.
7. N1-(5-Phospho-alpha-D-ribosyl)-5,6-dimethylbenzimidazole => alpha-Ribazole. Reaction R04594. No gene is listed for this step.
8. Adenosine-GDP-cobinamide + alpha-Ribazole => Cobamide coenzyme. Cobamide coenzyme + GMP <=> Adenosine-GDP-cobinamide + alpha-Ribazole (R05223, EC 2.7.8.26). Catalysed by adenosylcobinamide-GDP ribazoletransferase: VN24_21380.

[Cobalamin biosynthesis, aerobic, uroporphyrinogen III => precorrin 2 => cobyrinate a,c-diamide (module M00925, partly present)]
1. Uroporphyrinogen III => Precorrin 2. Reaction R03194 (VN24_17455, VN24_17665), as in step 1 of module M00924.
2. Precorrin 2 => Precorrin 3A. S-Adenosyl-L-methionine + Precorrin 2 <=> S-Adenosyl-L-homocysteine + Precorrin 3A + H+ (R03948, EC 2.1.1.130). Catalysed by precorrin-2/cobalt-factor-2 C20-methyltransferase: VN24_23150.
3. Precorrin 3A => Precorrin 3B. Reaction R05217. No gene is listed for this step.
4. Precorrin 3B => Precorrin 4. Reaction R05180. No gene is listed for this step.
5. Precorrin 4 => Precorrin 5. S-Adenosyl-L-methionine + Precorrin 4 <=> S-Adenosyl-L-homocysteine + Precorrin 5 (R05181, EC 2.1.1.133). Catalysed by precorrin-4/cobalt-precorrin-4 C11-methyltransferase: VN24_23145.
6. Precorrin 5 => Precorrin 6X. Reaction R05219. No gene is listed for this step.
7. Precorrin 6X => Precorrin 6Y. Precorrin 6Y + NADP+ <=> Precorrin 6X + NADPH + H+ (R05150, EC 1.3.1.54). Catalysed by precorrin-6A/cobalt-precorrin-6A reductase: VN24_23170.
8. Precorrin 6Y => Precorrin 8X. 2 S-Adenosyl-L-methionine + Precorrin 6Y <=> 2 S-Adenosyl-L-homocysteine + Precorrin 8X + CO2 (R05149, EC 2.1.1.132). Catalysed by precorrin-6B C5,15-methyltransferase / cobalt-precorrin-6B C5,C15-methyltransferase: VN24_23155.
9. Precorrin 8X <=> Hydrogenobyrinate (R05177, EC 5.4.99.61). Catalysed by precorrin-8X/cobalt-precorrin-8 methylmutase: VN24_23165.
10. Hydrogenobyrinate => Hydrogenobyrinate a,c diamide. Hydrogenobyrinate + 2 L-Glutamine + 2 ATP + 2 H2O <=> Hydrogenobyrinate a,c diamide + 2 Orthophosphate + 2 L-Glutamate + 2 ADP (R05224, EC 6.3.5.9). Catalysed by cobyrinic acid a,c-diamide synthase: VN24_23135.
11. Hydrogenobyrinate a,c diamide => Cob(II)yrinate a,c diamide. Reaction R05227. No gene is listed for this step.

[Further reactions]
- Cob(I)yrinate a,c diamide => Adenosyl cobyrinate a,c diamide. Cob(I)yrinate a,c diamide + ATP <=> Adenosyl cobyrinate a,c diamide + Triphosphate (R05220, EC 2.5.1.17). Catalysed by cob(I)alamin adenosyltransferase: VN24_02080.
- Uroporphyrinogen I => Coproporphyrinogen I. Uroporphyrinogen I <=> Coproporphyrinogen I + 4 CO2 (R04972, EC 4.1.1.37). Catalysed by uroporphyrinogen decarboxylase: VN24_00565.
- Heme => Heme O. Heme + H2O + trans,trans-Farnesyl diphosphate <=> Heme O + Diphosphate (R07411, EC 2.5.1.141). Catalysed by heme o synthase: VN24_15745.
- Heme O => Heme A. Heme O + H2O + 2 Acceptor <=> Heme A + 2 Reduced acceptor (R07412, EC 1.17.99.9). Catalysed by heme a synthase: VN24_15815.
- Heme => 5-Oxo-delta-bilirubin + Fe2+. Heme + 5 Reduced acceptor + 4 Oxygen <=> 5-Oxo-delta-bilirubin + Fe2+ + Formaldehyde + 5 Acceptor + 4 H2O (R10468, EC 1.14.99.48). Catalysed by heme oxygenase (staphylobilin-producing): VN24_12485.
- Adenosyl cobinamide => Adenosyl cobyrinate hexaamide. Adenosyl cobyrinate hexaamide + (R)-1-Aminopropan-2-ol <=> Adenosyl cobinamide + H2O (R05226, EC 3.5.1.90). Catalysed by adenosylcobinamide hydrolase: VN24_21395.
- Cob(I)alamin => Cobamide coenzyme. ATP + Cob(I)alamin <=> Triphosphate + Cobamide coenzyme (R01492, EC 2.5.1.17). Catalysed by cob(I)alamin adenosyltransferase: VN24_02080.
- Cobinamide => Adenosyl cobinamide. ATP + Cobinamide <=> Triphosphate + Adenosyl cobinamide (R07268, EC 2.5.1.17). Catalysed by cob(I)alamin adenosyltransferase: VN24_02080.

[Modules complete in this genome]
- Heme biosynthesis, bacteria, glutamyl-tRNA => coproporphyrin III => heme (M00926)
